MapMan bin: Solute transport > carrier-mediated transport > CPA superfamily > CPA-1 family > proton:lithium/sodium cation antiporter (SOS1)
Species: Physcomitrium patens
Database: MapMan bin assignment (PLAZA 5.0)
Identifier: 24.2.8.1.2
Parent bin: Solute transport > carrier-mediated transport > CPA superfamily > CPA-1 family

Genes assigned to this bin (2):
- LOC112293732 (sodium/hydrogen exchanger 8)
- LOC112275346 (sodium/hydrogen exchanger 8)
